Organism: Brachypodium distachyon
Source: BrachyCyc Gramene table (computationally predicted pathway/genome database)

Reactions in order:
1. ATP + 5-phospho-α-D-ribose 1-diphosphate <=> 1-(5-phospho-β-D-ribosyl)-ATP + diphosphate (EC 2.4.2.17)
   enzyme: ATP phosphoribosyltransferase activity, encoded by BRADI1G76130
2. 1-(5-phospho-β-D-ribosyl)-ATP + H2O => 1-(5-phospho-β-D-ribosyl)-AMP + diphosphate + H+ (EC 3.6.1.31)
   enzyme: phosphoribosyl-ATP diphosphatase activity, encoded by BRADI2G10490
3. 1-(5-phospho-β-D-ribosyl)-AMP + H2O => 1-(5-phospho-β-D-ribosyl)-5-[(5-phosphoribosylamino)methylideneamino]imidazole-4-carboxamide (EC 3.5.4.19)
   enzyme: phosphoribosyl-ATP diphosphatase activity, encoded by BRADI2G10490
4. 1-(5-phospho-β-D-ribosyl)-5-[(5-phosphoribosylamino)methylideneamino]imidazole-4-carboxamide => phosphoribulosylformimino-AICAR-phosphate (EC 5.3.1.16)
   enzyme: 1-(5-phosphoribosyl)-5-[(5-phosphoribosylamino)methylideneamino]imidazole-4-carboxamide isomerase activity, encoded by BRADI2G25930
5. phosphoribulosylformimino-AICAR-phosphate + L-glutamine => H+ + L-glutamate + D-erythro-1-(imidazol-4-yl)-glycerol 3-phosphate + 5-amino-1-(5-phospho-D-ribosyl)imidazole-4-carboxamide (EC 4.3.2.10)
   enzyme: imidazoleglycerol-phosphate synthase activity, encoded by BRADI1G67700
6. D-erythro-1-(imidazol-4-yl)-glycerol 3-phosphate => 3-(imidazol-4-yl)-2-oxopropyl phosphate + H2O (EC 4.2.1.19)
   enzyme: imidazoleglycerol-phosphate dehydratase activity, encoded by BRADI5G21900
7. 3-(imidazol-4-yl)-2-oxopropyl phosphate + L-glutamate <=> L-histidinol phosphate + 2-oxoglutarate (EC 2.6.1.9)
   enzyme: 1-aminocyclopropane-1-carboxylate synthase activity, encoded by BRADI3G52980
8. L-histidinol phosphate + H2O => histidinol + phosphate (EC 3.1.3.15; location: periplasm (sensu Gram-negative Bacteria), cytosol)
   no enzyme is linked to this step in the database
9. histidinol + NAD+ <=> H+ + histidinal + NADH (EC 1.1.1.23)
   enzyme: histidinol dehydrogenase activity, encoded by BRADI1G35660, BRADI1G17340, BRADI1G70310, BRADI2G40627, BRADI5G09040
10. histidinal + NAD+ + H2O => 2 H+ + L-histidine + NADH (EC 1.1.1.23)
   enzyme: histidinol dehydrogenase activity, encoded by BRADI1G35660, BRADI1G17340, BRADI1G70310, BRADI2G40627, BRADI5G09040

Genes (11): BRADI1G76130, BRADI2G10490, BRADI2G25930, BRADI1G67700, BRADI5G21900, BRADI3G52980, BRADI1G35660, BRADI1G17340, BRADI1G70310, BRADI2G40627, BRADI5G09040

This is the pathway histidine biosynthesis

Identifier: HISTSYN-PWY
Pathway class: L-histidine Biosynthesis
Linked pathways: 5-amino-1-(5-phospho-D-ribosyl)imidazole-4-carboxamide -> Inosine-5'-phosphate Biosynthesis; 5-phospho-α-D-ribose 1-diphosphate -> PRPP biosynthesis I
Evidence in the reference record: experimental

Summary (from the reference record of this pathway):
The pathway in plants is essentially the same as that operating in microorganisms. However, there are a few noteworthy differences between the plant enzymes and the microbial enzymes: 1) the second and third steps are catalyzed by a single bifunctional enzyme in plants. 2) the fifth step, conversion of phosphoribulosylformimino-AICAR-phosphate (BBM III) to D-erythro-1-(imidazol-4-yl)-glycerol 3-phosphate (IGP) and 5-amino-1-(5-phospho-D-ribosyl)imidazole-4-carboxamide (AICAR), requires two catalytic functions, including the transfer of an amide from L-glutamine, and a cyclization reaction. In prokaryotes, these two catalytic activities are encoded by two genes whose proteins form a complex. In yeast and plants, this conversion is catalyzed by a bifunctional enzyme. 3) like the yeast enzyme but unlike the E. coli enzyme, the plant imidazoleglycerol-phosphate dehydratase is a monofunctional enzyme lacking the histidinol phosphatase activity. In all organisms operating the pathway, the enzyme catalyzing the first step is feedback-inhibited by L-histidine. In plants, the entire pathway is located inside the chloroplast. Plant histidine biosynthesis has been recently reviewed in [PMID 16547652]. The overall level of histidine present in Arabidopsis plants seems to be controlled by the activity of the first enzyme in the pathway because overexpression of either AT1G58080 or AT1G09795 increases the total free histidine content measured in the rosette leaves of Arabidopsis plants. Meanwhile, overexpression of seven downstream genes in the pathway fails to increase the histidine levels [PMID 19486323].
